# AA3G00107 targets

Organism: Aethionema arabicum
Source: PlantRegMap
Method: promoter motif matches that lie in conserved elements or pass the FunTFBS conservation filter

Targets with a functional binding site (FunTFBS) (17):
AA112G00012, AA19G00102, AA26G00783, AA27G00214, AA2G00075, AA30G00269, AA32G00344, AA32G00792, AA33G00147, AA43G00078, AA43G00079, AA47G00021, AA57G00258, AA57G00328, AA5G00173, AA6G00213, AA96G00068

Targets with a motif in a conserved element (97):
AA5G00159, AA44G00526, AA140G00015, AA44G00326, AA46G00219, AA313G00001, AA44G00283, AA8G00296, AA26G00587, AA343G00007, AA40G00559, AA26G00725, AA62G00069, AA40G00662, AA12G00082, AA45G00005, AA37G00183, AA53G00222, AA30G00107, AA57G00137, AA40G00585, AA57G00023, AA119G00010, AA102G00284, AA23G00011,
AA40G00642, AA25G00068, AA57G00464, AA7G00004, AA7G00083, AA39G00185, AA9G00129, AA55G00037, AA16G00026, AA13G00126, AA53G00265, AA53G00455, AA31G00811, AA39G00494, AA26G00294, AA40G00441, AA44G00328, AA53G00801, AA10G00309, AA31G00515, AA31G00153, AA19G00111, AA33G00329, AA53G00264, AA12G00161,
AA34G00039, AA50G00051, AA53G00354, AA31G00506, AA41G00021, AA528G00001, AA39G00051, AA13G00107, AA57G00466, AA4G00331, AA452G00001, AA19G00214, AA44G00327, AA10G00239, AA5G00101, AA40G00320, AA61G00632, AA53G00660, AA18G00047, AA38G00008, AA32G01153, AA46G00061, AA5G00189, AA53G00457, AA3G00282,
AA33G00195, AA61G00314, AA46G00070, AA26G00385, AA33G00320, AA97G00004, AA53G00292, AA32G00320, AA163G00003, AA4G00246, AA50G00041, AA16G00049, AA26G00350, AA53G00695, AA20G00034, AA38G00009, AA61G00225, AA57G00157, AA361G00005, AA39G00346, AA31G00617, AA61G00596
